D-Glutamine and D-glutamate metabolism in Mycobacterium heraklionense
Subsystem of 512402.5 (emmamglass/ProbioticsAndWomensHealth), a genome-scale metabolic model of Mycobacterium heraklionense. It holds 4 reactions and 6 genes.
The model file names no subsystems; reactions are grouped by the subsystem or pathway that their identifiers have in BiGG, VMH, KEGG or MetaCyc, so a group may be only a fragment of its pathway.
Identifiers like mjd:JDM601_1744 are KEGG genes, often of other species, which seem to stand in for this genome's matching genes.

reaction | equation | compartment | EC | gene rule | PMID
UDP-N-acetylmuramate:L-alanine ligase (ADP-forming) | UDP-MurNAc + ATP + L-Alanine -> UDP-N-acetylmuramoyl-L-alanine + ADP + Phosphate + H+ | cytosol | 6.3.2.8 | mjd:JDM601_1744 or tro:trd_0063 or ndk:I601_2734 | -
UDP-N-acetylmuramoyl-L-alanine:D-glutamate ligase(ADP-forming) | UDP-N-acetylmuramoyl-L-alanine + ATP + D-Glutamate -> UDP-N-acetylmuramoyl-L-alanyl-D-glutamate + ADP + Phosphate + H+ | cytosol | 6.3.2.9 | mjd:JDM601_1741 | -
D-Glutamine amidohydrolase | D-Glutamine + H2O -> D-Glutamate + NH3 | cytosol | 3.5.1.2, 3.5.1.35, 3.5.1.38 | mmin:MMIN_29190 | -
Glutamate Racemase | L-Glutamate <-> D-Glutamate | cytosol | 5.1.1.3 | mmin:MMIN_29380 | -